A KEGG organism pathway
Organism: Myotis lucifugus (little brown bat) (Eukaryotes > Animals > Mammals > Chiroptera)
Projected from a reference pathway through KEGG orthologs, so not all of it need apply to this organism.

[Reaction sequence 1]
1. Dolichyl phosphate => N-Acetyl-D-glucosaminyldiphosphodolichol. UDP-N-acetyl-alpha-D-glucosamine + Dolichyl phosphate <=> UMP + N-Acetyl-D-glucosaminyldiphosphodolichol (R05969, EC 2.7.8.15). Catalysed by UDP-N-acetylglucosamine--dolichyl-phosphate N-acetylglucosaminephosphotransferase: DPAGT1 (102421958).
2. N-Acetyl-D-glucosaminyldiphosphodolichol => N,N'-Chitobiosyldiphosphodolichol. UDP-N-acetyl-D-glucosamine + N-Acetyl-D-glucosaminyldiphosphodolichol <=> UDP + N,N'-Chitobiosyldiphosphodolichol (R05970, EC 2.4.1.141). Catalysed by beta-1,4-N-acetylglucosaminyltransferase: ALG13 (102436097); beta-1,4-N-acetylglucosaminyltransferase: ALG14 (102429186).
3. N,N'-Chitobiosyldiphosphodolichol => (GlcNAc)2 (Man)1 (PP-Dol)1. GDP-D-mannose + N,N'-Chitobiosyldiphosphodolichol <=> GDP + G00003 (R05972, EC 2.4.1.142). Catalysed by beta-1,4-mannosyltransferase: ALG1 (102436563).
4. (GlcNAc)2 (Man)1 (PP-Dol)1 => (GlcNAc)2 (Man)2 (PP-Dol)1. GDP-D-mannose + G00003 <=> GDP + G00004 (R05973, EC 2.4.1.132). Catalysed by alpha-1,3/alpha-1,6-mannosyltransferase: ALG2 (102432865).
5. (GlcNAc)2 (Man)2 (PP-Dol)1 => (GlcNAc)2 (Man)3 (PP-Dol)1. GDP-D-mannose + G00004 <=> GDP + G00005 (R06238, EC 2.4.1.257). Catalysed by alpha-1,3/alpha-1,6-mannosyltransferase: ALG2.
6. (GlcNAc)2 (Man)3 (PP-Dol)1 => (GlcNAc)2 (Man)4 (PP-Dol)1. G00005 + GDP-D-mannose <=> G10526 + GDP (R06127, EC 2.4.1.131). Catalysed by alpha-1,2-mannosyltransferase: ALG11 (102421433).
7. (GlcNAc)2 (Man)4 (PP-Dol)1 => (GlcNAc)2 (Man)5 (PP-Dol)1. G10526 + GDP-D-mannose <=> G00006 + GDP (R06128, EC 2.4.1.131). Catalysed by alpha-1,2-mannosyltransferase: ALG11.
8. (GlcNAc)2 (Man)5 (PP-Dol)1 => (GlcNAc)2 (Man)6 (PP-Dol)1. Dolichyl phosphate D-mannose + G00006 <=> Dolichyl phosphate + G10595 (R06258, EC 2.4.1.258). Catalysed by alpha-1,3-mannosyltransferase: ALG3 (102418421).
9. (GlcNAc)2 (Man)6 (PP-Dol)1 => (GlcNAc)2 (Man)7 (PP-Dol)1. Dolichyl phosphate D-mannose + G10595 <=> Dolichyl phosphate + G10596 (R06259, EC 2.4.1.259). Catalysed by alpha-1,2-mannosyltransferase: ALG9 (102441014).
10. (GlcNAc)2 (Man)7 (PP-Dol)1 => (GlcNAc)2 (Man)8 (PP-Dol)1. Dolichyl phosphate D-mannose + G10596 <=> Dolichyl phosphate + G10597 (R06260, EC 2.4.1.260). Catalysed by alpha-1,6-mannosyltransferase: ALG12 (102434071).
11. (GlcNAc)2 (Man)8 (PP-Dol)1 => (GlcNAc)2 (Man)9 (PP-Dol)1. Dolichyl phosphate D-mannose + G10597 <=> Dolichyl phosphate + G00007 (R06261, EC 2.4.1.261). Catalysed by alpha-1,2-mannosyltransferase: ALG9.
12. From the substrate of step 1: Dolichyl phosphate => Dolichyl beta-D-glucosyl phosphate. UDP-glucose + Dolichyl phosphate <=> UDP + Dolichyl beta-D-glucosyl phosphate (R01005, EC 2.4.1.117). Catalysed by dolichyl-phosphate beta-glucosyltransferase: ALG5 (102437155).
13. Dolichyl beta-D-glucosyl phosphate + (GlcNAc)2 (Man)9 (PP-Dol)1 => (Glc)1 (GlcNAc)2 (Man)9 (PP-Dol)1. Dolichyl D-glucosyl phosphate + G00007 <=> Dolichyl phosphate + G10598 (R06262, EC 2.4.1.267). Catalysed by alpha-1,3-glucosyltransferase: ALG6 (102439749).
14. (Glc)1 (GlcNAc)2 (Man)9 (PP-Dol)1 => (Glc)2 (GlcNAc)2 (Man)9 (PP-Dol)1. Dolichyl D-glucosyl phosphate + G10598 <=> Dolichyl phosphate + G10599 (R06263, EC 2.4.1.265). Catalysed by alpha-1,3-glucosyltransferase: ALG8 (102427853).
15. (Glc)2 (GlcNAc)2 (Man)9 (PP-Dol)1 => (Glc)3 (GlcNAc)2 (Man)9 (PP-Dol)1. Dolichyl D-glucosyl phosphate + G10599 <=> Dolichyl phosphate + G00008 (R06264, EC 2.4.1.256). Catalysed by alpha-1,2-glucosyltransferase: ALG10 (102442124).

[Reaction sequence 2]
1. (GlcNAc)3 (Man)5 (Asn)1 => (GlcNAc)3 (Man)3 (Asn)1. G00013 + 2 H2O <=> G00014 + 2 alpha-D-Mannose (R05984, EC 3.2.1.114). Catalysed by alpha-mannosidase II: 102429994, MAN2A1 (102435674), 102439002.
2. (GlcNAc)3 (Man)3 (Asn)1 => (GlcNAc)4 (Man)3 (Asn)1. UDP-N-acetyl-D-glucosamine + G00014 <=> UDP + G00015 (R05985, EC 2.4.1.143). Catalysed by alpha-1,6-mannosyl-glycoprotein beta-1,2-N-acetylglucosaminyltransferase: MGAT2 (102443083).
3. (GlcNAc)4 (Man)3 (Asn)1 => (GlcNAc)5 (Man)3 (Asn)1. UDP-N-acetyl-D-glucosamine + G00015 <=> UDP + G00019 (R05986, EC 2.4.1.144). Catalysed by beta-1,4-mannosyl-glycoprotein beta-1,4-N-acetylglucosaminyltransferase: MGAT3 (102428141).
4. From the product of step 2: (GlcNAc)4 (Man)3 (Asn)1 => (GlcNAc)5 (Man)3 (Asn)1. UDP-N-acetyl-D-glucosamine + G00015 <=> UDP + G00020 (R05987, EC 2.4.1.145). Catalysed by alpha-1,3-mannosylglycoprotein beta-1,4-N-acetylglucosaminyltransferase A/B: MGAT4B (102417024), MGAT4A (102418589), MGAT4D (102422920).
5. (GlcNAc)5 (Man)3 (Asn)1 => (GlcNAc)6 (Man)3 (Asn)1. UDP-N-acetyl-D-glucosamine + G00020 <=> UDP + G00021 (R05991, EC 2.4.1.155). Catalysed by alpha-1,3(6)-mannosylglycoprotein beta-1,6-N-acetyl-glucosaminyltransferase: MGAT5 (102427244).
6. (GlcNAc)6 (Man)3 (Asn)1 => (GlcNAc)7 (Man)3 (Asn)1. UDP-N-acetyl-D-glucosamine + G00021 <=> UDP + G00022 (R05992, EC 2.4.1.201). Catalysed by alpha-1,3-mannosylglycoprotein beta-1,4-N-acetylglucosaminyltransferase C: MGAT4C (102439378).
7. From the product of step 2: (GlcNAc)4 (Man)3 (Asn)1 => Core fucose. GDP-L-fucose + G00015 <=> GDP + Core fucose (R05988, EC 2.4.1.68). Catalysed by glycoprotein 6-alpha-L-fucosyltransferase: FUT8 (102424301).
8. Core fucose => (Gal)2 (GlcNAc)4 (LFuc)1 (Man)3 (Asn)1. 2 UDP-D-galactose + Core fucose <=> 2 UDP + G00017 (R05989, EC 2.4.1.38). Catalysed by beta-1,4-galactosyltransferase 1: B4GALT1 (102435984); beta-1,4-galactosyltransferase 2: B4GALT2 (102418125); beta-1,4-galactosyltransferase 3: B4GALT3 (102442829).
9. (Gal)2 (GlcNAc)4 (LFuc)1 (Man)3 (Asn)1 => DS 3. 2 CMP-N-acetylneuraminate + G00017 <=> 2 CMP + DS 3 (R05990, EC 2.4.3.1). Catalysed by beta-galactoside alpha-2,6-sialyltransferase (sialyltransferase 1): ST6GAL1 (102428852).

[Reaction sequence 3]
1. (Glc)3 (GlcNAc)2 (Man)9 (Asn)1 => (Glc)2 (GlcNAc)2 (Man)9 (Asn)1. H2O + G00009 <=> beta-D-Glucose + G00171 (R05979, EC 3.2.1.106). Catalysed by mannosyl-oligosaccharide glucosidase: MOGS (102429020).
2. (Glc)2 (GlcNAc)2 (Man)9 (Asn)1 => (Glc)1 (GlcNAc)2 (Man)9 (Asn)1. H2O + G00171 <=> D-Glucose + G00010 (R05980, EC 3.2.1.207). Catalysed by mannosyl-oligosaccharide alpha-1,3-glucosidase: GANAB (102439836).
3. (Glc)1 (GlcNAc)2 (Man)9 (Asn)1 => (GlcNAc)2 (Man)9 (Asn)1. H2O + G00010 <=> D-Glucose + G00011 (R05981, EC 3.2.1.207). Catalysed by mannosyl-oligosaccharide alpha-1,3-glucosidase: GANAB.
4. (GlcNAc)2 (Man)9 (Asn)1 => (GlcNAc)2 (Man)8 (Asn)1. H2O + G00011 <=> D-Mannose + G10694 (R06722, EC 3.2.1.209). Catalysed by endoplasmic reticulum Man9GlcNAc2 1,2-alpha-mannosidase: MAN1B1 (102439240).
5. (GlcNAc)2 (Man)8 (Asn)1 => (GlcNAc)2 (Man)5 (Asn)1. G10694 + 3 H2O <=> G00012 + 3 D-Mannose (R12479, EC 3.2.1.113). Catalysed by mannosyl-oligosaccharide alpha-1,2-mannosidase: MAN1A2 (102425168), MAN1C1 (102437130), MAN1A1 (102438711).

[Further reactions]
- (Glc)3 (GlcNAc)2 (Man)9 (PP-Dol)1 + Protein asparagine => Dolichyl diphosphate + (Glc)3 (GlcNAc)2 (Man)9 (Asn)1. Protein asparagine + G00008 <=> Dolichyl diphosphate + G00009 (R05976, EC 2.4.99.18). Catalysed by dolichyl-diphosphooligosaccharide---protein glycosyltransferase subunit 4: OST4 (102436387); dolichyl-diphosphooligosaccharide---protein glycosyltransferase: STT3B (102419069), STT3A (102437127); dolichyl-diphosphooligosaccharide---protein glycosyltransferase subunit 1 (ribophorin I): RPN1 (102429503); dolichyl-diphosphooligosaccharide---protein glycosyltransferase subunit 2 (ribophorin II): RPN2 (102428695); dolichyl-diphosphooligosaccharide---protein glycosyltransferase subunit DAD1/OST2: DAD1 (102429327); dolichyl-diphosphooligosaccharide---protein glycosyltransferase subunit DDOST/WBP1: DDOST (102433681); dolichyl-diphosphooligosaccharide---protein glycosyltransferase subunit MAGT1/TUSC3: MAGT1 (102419862), TUSC3 (102433387); oligosaccharyltransferase complex subunit OSTC: OSTC (102428320); transmembrane protein 258: TMEM258 (102435013); dolichyl-diphosphooligosaccharide--protein glycosyltransferase subunit KCP2: KRTCAP2 (102427049).
- Dolichol => Dolichyl phosphate. CTP + Dolichol <=> CDP + Dolichyl phosphate (R01018, EC 2.7.1.108). Catalysed by dolichol kinase: DOLK (102431835).
- GDP-mannose + Dolichyl phosphate => Dolichyl phosphate D-mannose. GDP-mannose + Dolichyl phosphate <=> GDP + Dolichyl phosphate D-mannose (R01009, EC 2.4.1.83). Catalysed by dolichol-phosphate mannosyltransferase: DPM1 (102443343); dolichol phosphate-mannose biosynthesis regulatory protein: 102426330, DPM2 (102442720); dolichol-phosphate mannosyltransferase subunit 3: 102426909, DPM3 (102427555).
- (GlcNAc)2 (Man)5 (Asn)1 => (GlcNAc)3 (Man)5 (Asn)1. UDP-N-acetyl-D-glucosamine + G00012 <=> UDP + G00013 (R05983, EC 2.4.1.101). Catalysed by alpha-1,3-mannosyl-glycoprotein beta-1,2-N-acetylglucosaminyltransferase: MGAT1 (102427935).
- Dolichyl diphosphate => Dolichyl phosphate. Dolichyl diphosphate + H2O <=> Dolichyl phosphate + Orthophosphate (R01004, EC 3.6.1.43). Catalysed by dolichyldiphosphatase: DOLPP1 (102432484).
- Polyprenol => Dolichol. Dolichol + NADP+ <=> Polyprenol + NADPH + H+ (R12299, EC 1.3.1.94). Catalysed by 3-oxo-5-alpha-steroid 4-dehydrogenase 3 / polyprenol reductase: SRD5A3 (102442157).
- ditrans,polycis-Polyprenal => Dolichal. Dolichal + NADP+ <=> ditrans,polycis-Polyprenal + NADPH + H+ (R13444, EC 1.3.1.94). Catalysed by 3-oxo-5-alpha-steroid 4-dehydrogenase 3 / polyprenol reductase: SRD5A3.

[Interactions and regulation (reference wiring, genes placed by orthology)]
- MAN1B1 is linked to MAN1A2/MAN1C1/MAN1A1 (relation type not given).
- MAN1A2/MAN1C1/MAN1A1 is linked to MGAT1 (relation type not given).

[Other genes on the map]
- ST6GAL2 (102432063): beta-galactoside alpha-2,6-sialyltransferase 2 [K00779; EC 2.4.3.1]

The pathway described above: N-Glycan biosynthesis - Myotis lucifugus (little brown bat)
KEGG pathway mlf00510
Class: Metabolism > Glycan biosynthesis and metabolism

[Modules complete in this genome]
- N-glycan precursor biosynthesis (M00055)
- N-glycosylation by oligosaccharyltransferase (M00072)
- N-glycan precursor trimming (M00073)
- N-glycan biosynthesis, complex type (M00075)
